Glycolysis / Gluconeogenesis - Paludihabitans sp. MB14-C6
KEGG pathway palm00010
Organism: Paludihabitans sp. MB14-C6 (Prokaryotes > Bacteria > Clostridia > Paludihabitans)
Derived from the reference map by orthology, which does not show that the pathway is active here.
Class: Metabolism > Carbohydrate metabolism

[Glycolysis (Embden-Meyerhof pathway), glucose => pyruvate (module M00001, partly present)]
1) alpha-D-Glucose => alpha-D-Glucose 6-phosphate. ATP + alpha-D-Glucose <=> ADP + alpha-D-Glucose 6-phosphate (R01786, EC 2.7.1.2). Catalysed by glucokinase: RBG61_08670.
2) alpha-D-Glucose 6-phosphate <=> D-Fructose 6-phosphate (R13199, EC 5.3.1.9). Catalysed by glucose-6-phosphate isomerase: RBG61_03565.
3) D-Fructose 6-phosphate => D-Fructose 1,6-bisphosphate. ATP + D-Fructose 6-phosphate <=> ADP + D-Fructose 1,6-bisphosphate (R00756, EC 2.7.1.11). Catalysed by 6-phosphofructokinase 1: pfkA (RBG61_01310); ATP-dependent phosphofructokinase / diphosphate-dependent phosphofructokinase: RBG61_06825.
4) D-Fructose 1,6-bisphosphate <=> Glycerone phosphate + D-Glyceraldehyde 3-phosphate (R01068, EC 4.1.2.13). Catalysed by fructose-bisphosphate aldolase, class II: fba (RBG61_13835).
5) Glycerone phosphate <=> D-Glyceraldehyde 3-phosphate. D-Glyceraldehyde 3-phosphate <=> Glycerone phosphate (R01015, EC 5.3.1.1). Catalysed by triosephosphate isomerase (TIM): tpiA (RBG61_02570).
6) D-Glyceraldehyde 3-phosphate <=> 3-Phospho-D-glyceroyl phosphate. D-Glyceraldehyde 3-phosphate + Orthophosphate + NAD+ <=> 3-Phospho-D-glyceroyl phosphate + NADH + H+ (R01061, EC 1.2.1.12). Catalysed by glyceraldehyde 3-phosphate dehydrogenase (phosphorylating): gap (RBG61_11140).
7) 3-Phospho-D-glyceroyl phosphate <=> 3-Phospho-D-glycerate. ATP + 3-Phospho-D-glycerate <=> ADP + 3-Phospho-D-glyceroyl phosphate (R01512, EC 2.7.2.3). Catalysed by phosphoglycerate kinase: RBG61_02575.
8) 3-Phospho-D-glycerate <=> 2-Phospho-D-glycerate. 2-Phospho-D-glycerate <=> 3-Phospho-D-glycerate (R01518, EC 5.4.2.12). Catalysed by 2,3-bisphosphoglycerate-independent phosphoglycerate mutase: gpmI (RBG61_02565); 2,3-bisphosphoglycerate-independent phosphoglycerate mutase: RBG61_08565.
9) 2-Phospho-D-glycerate <=> Phosphoenolpyruvate. Reaction R00658. No gene is listed for this step.
10) Phosphoenolpyruvate => Pyruvate. ATP + Pyruvate <=> ADP + Phosphoenolpyruvate (R00200, EC 2.7.1.40). Catalysed by pyruvate kinase: pyk (RBG61_06280).

[Gluconeogenesis, oxaloacetate => fructose-6P (module M00003, partly present)]
1) Oxaloacetate => Phosphoenolpyruvate. GTP + Oxaloacetate <=> GDP + Phosphoenolpyruvate + CO2 (R00431, EC 4.1.1.32). Catalysed by phosphoenolpyruvate carboxykinase (GTP): RBG61_10270. Alternatively: ITP + Oxaloacetate <=> IDP + Phosphoenolpyruvate + CO2 (R00726, EC 4.1.1.32). Catalysed by phosphoenolpyruvate carboxykinase (GTP): RBG61_10270.
2) Phosphoenolpyruvate <=> 2-Phospho-D-glycerate. Reaction R00658. No gene is listed for this step.
3) 2-Phospho-D-glycerate <=> 3-Phospho-D-glycerate. Reaction R01518 (gpmI, RBG61_08565), as in step 8 of module M00001.
4) 3-Phospho-D-glycerate <=> 3-Phospho-D-glyceroyl phosphate. Reaction R01512 (RBG61_02575), as in step 7 of module M00001.
5) 3-Phospho-D-glyceroyl phosphate <=> D-Glyceraldehyde 3-phosphate. Reaction R01061 (gap), as in step 6 of module M00001.
6) D-Glyceraldehyde 3-phosphate <=> Glycerone phosphate. Reaction R01015 (tpiA), as in step 5 of module M00001.
7) Glycerone phosphate + D-Glyceraldehyde 3-phosphate <=> D-Fructose 1,6-bisphosphate. Reaction R01068 (fba), as in step 4 of module M00001.
8) D-Fructose 1,6-bisphosphate => D-Fructose 6-phosphate. Reaction R00762. No gene is listed for this step.

[Further reactions]
- Pyruvate <=> Acetyl-CoA. 2 Reduced ferredoxin + Acetyl-CoA + CO2 + 2 H+ <=> 2 Oxidized ferredoxin + Pyruvate + CoA (R01196, EC 1.2.7.1, 1.2.7.11). Catalysed by 2-oxoglutarate/2-oxoacid ferredoxin oxidoreductase subunit alpha: RBG61_12400; 2-oxoglutarate/2-oxoacid ferredoxin oxidoreductase subunit beta: RBG61_12395; pyruvate-ferredoxin/flavodoxin oxidoreductase: nifJ (RBG61_08265).
- Enzyme N6-(dihydrolipoyl)lysine <=> Enzyme N6-(lipoyl)lysine. Enzyme N6-(dihydrolipoyl)lysine + NAD+ <=> Enzyme N6-(lipoyl)lysine + NADH + H+ (R07618, EC 1.8.1.4). Catalysed by dihydrolipoyl dehydrogenase: lpdA (RBG61_12100).
- alpha-D-Glucose <=> beta-D-Glucose (R01602, EC 5.1.3.3). Catalysed by aldose 1-epimerase: RBG61_08970.
- beta-D-Glucose => beta-D-Glucose 6-phosphate. ATP + beta-D-Glucose <=> ADP + beta-D-Glucose 6-phosphate (R01600, EC 2.7.1.2). Catalysed by glucokinase: RBG61_08670.
- alpha-D-Glucose 6-phosphate <=> beta-D-Glucose 6-phosphate (R02739, EC 5.3.1.9). Catalysed by glucose-6-phosphate isomerase: RBG61_03565.
- alpha-D-Glucose 6-phosphate <=> beta-D-Fructose 6-phosphate (R02740, EC 5.3.1.9). Catalysed by glucose-6-phosphate isomerase: RBG61_03565.
- D-Fructose 6-phosphate <=> D-Fructose 1,6-bisphosphate. Diphosphate + D-Fructose 6-phosphate <=> Orthophosphate + D-Fructose 1,6-bisphosphate (R00764, EC 2.7.1.90). Catalysed by ATP-dependent phosphofructokinase / diphosphate-dependent phosphofructokinase: RBG61_06825.
- Pyruvate <=> Phosphoenolpyruvate. ATP + Pyruvate + Orthophosphate <=> AMP + Phosphoenolpyruvate + Diphosphate (R00206, EC 2.7.9.1). Catalysed by pyruvate, orthophosphate dikinase: ppdK (RBG61_08710).
- Acetate => Acetyl-CoA. ATP + Acetate + CoA <=> AMP + Diphosphate + Acetyl-CoA (R00235, EC 6.2.1.1). Catalysed by acetyl-CoA synthetase: RBG61_00080, RBG61_01260.
- Acetaldehyde <=> Acetate. Acetaldehyde + NAD+ + H2O <=> Acetate + NADH + H+ (R00710, EC 1.2.1.3). Catalysed by aldehyde dehydrogenase (NAD+): RBG61_09075.
- Ethanol <=> Acetaldehyde. Ethanol + NAD+ <=> Acetaldehyde + NADH + H+ (R00754, EC 1.1.1.1). Catalysed by acetaldehyde dehydrogenase / alcohol dehydrogenase: adhE (RBG61_01355).
- D-Glucose 1-phosphate <=> alpha-D-Glucose 6-phosphate (R00959, EC 5.4.2.2). Catalysed by phosphoglucomutase: RBG61_03805.
- D-Glucose => alpha-D-Glucose 6-phosphate. Protein N(pi)-phospho-L-histidine + D-Glucose <=> Protein histidine + alpha-D-Glucose 6-phosphate (R02738, EC 2.7.1.199). Catalysed by sugar PTS system EIIA component: RBG61_04775.
- Salicin => Salicin 6-phosphate. Protein N(pi)-phospho-L-histidine + Salicin <=> Protein histidine + Salicin 6-phosphate (R04394, EC 2.7.1.-). Catalysed by sugar PTS system EIIA component: RBG61_04775.
- Arbutin => Arbutin 6-phosphate. Protein N(pi)-phospho-L-histidine + Arbutin <=> Protein histidine + Arbutin 6-phosphate (R05132, EC 2.7.1.-). Catalysed by sugar PTS system EIIA component: RBG61_04775.

[Modules complete in this genome]
- Pyruvate oxidation, pyruvate => acetyl-CoA (M00307)
